Organism: Cucumis melo. Proteins placed by automatic annotation (unreviewed entries).

Member: 2-(3-amino-3-carboxypropyl)histidine synthase (EC 2.5.1.108). Genes: LOC103495461 (A0A1S3C024)
  L-histidyl-[translation elongation factor 2] + S-adenosyl-L-methionine = 2-[(3S)-amino-3-carboxypropyl]-L-histidyl-[translation elongation factor 2] + S-methyl-5'-thioadenosine + H(+) [RHEA:36783]
Member: diphthine methyl ester synthase (EC 2.1.1.314). Genes: LOC103488034 (A0A1S3BC13)
  2-[(3S)-amino-3-carboxypropyl]-L-histidyl-[translation elongation factor 2] + 4 S-adenosyl-L-methionine = diphthine methyl ester-[translation elongation factor 2] + 4 S-adenosyl-L-homocysteine + 3 H(+) [RHEA:42652]
Other members. Genes: LOC103494584 (A0A1S3BYG9)

Pathway: peptidyl-diphthamide biosynthesis (protein modification) in Cucumis melo.
